Organism: Meyerozyma guilliermondii ATCC 6260. Proteins placed by automatic annotation (unreviewed entries).

Sub-pathway: L-glutamate from L-proline
Step 2 of 2: L-glutamate gamma-semialdehyde dehydrogenase (EC 1.2.1.88). Genes: PGUG_03032 (A5DID1)
  L-glutamate 5-semialdehyde + NAD(+) + H2O = L-glutamate + NADH + 2 H(+) [RHEA:30235]

Pathway: L-proline degradation into L-glutamate (amino-acid degradation) in Meyerozyma guilliermondii ATCC 6260.
